UDP-alpha-D-glucuronate biosynthesis in Engelhardtia mirabilis

Class: Nucleotide-sugar biosynthesis. Proteins placed by automatic annotation (unreviewed entries).

Sub-pathway: UDP-alpha-D-glucuronate from UDP-alpha-D-glucose
Step 1 of 1: UDP-glucose 6-dehydrogenase (EC 1.1.1.22). Genes: tuaD (Pla133_48420, A0A518BRX7)
  UDP-alpha-D-glucose + 2 NAD(+) + H2O = UDP-alpha-D-glucuronate + 2 NADH + 3 H(+) [RHEA:23596]
